One subsystem of EMBL GEMs Pedobacter nyackensis DSM 19625, a genome-scale metabolic model of Pedobacter nyackensis DSM 19625: 5 reactions and 4 genes.
The model file names no subsystems; reactions are grouped by the subsystem or pathway that their identifiers have in BiGG, VMH, KEGG or MetaCyc, so a group may be only a fragment of its pathway.

1. DCMP deaminase, EC 3.5.4.12
   DCMP + H+ + H2O ⇌ DUMP + Ammonium  (cytosol)
   Genes: WP_084291017.1

2. DCTP deaminase, EC 3.5.4.13
   CTP + H+ + H2O → Ammonium + UTP  (cytosol)
   Genes: WP_084288330.1

3. ITP:cytidine 5'-phosphotransferase, EC 2.7.1.48
   Cytidine + ITP → CMP + H+ + IDP  (cytosol)
   Genes: WP_084289232.1

4. Pyruvate kinase(5), EC 2.7.1.40
   H+ + IDP + Phosphoenolpyruvate → ITP + Pyruvate  (cytosol)
   Genes: WP_084288719.1

5. Uridine kinase (ITP:Uridine), EC 2.7.1.48
   ITP + Uridine → H+ + IDP + UMP  (cytosol)
   Genes: WP_084289232.1

Subsystem: Pyrimidine metabolism